Na+-translocating Fd:NADH oxidoreductase in Abyssogena phaseoliformis symbiont OG214

Genome GCF_016592595.1 (Gammaproteobacteria); 6 of 6 orthologous groups present.

- RnfA, Na+-translocating ferredoxin:NAD+ oxidoreductase RNF, RnfA subunit (COG4657; EC 7.2.1.2): CVPH_RS08000 (WP_201341224.1, 191 aa)
  2 reduced [2Fe-2S]-[ferredoxin] + Na(+)(in) + NAD(+) + H(+) = 2 oxidized [2Fe-2S]-[ferredoxin] + Na(+)(out) + NADH
- RnfB, Na+-translocating ferredoxin:NAD+ oxidoreductase RNF, RnfB subunit (COG2878; EC 7.2.1.2): CVPH_RS07995 (WP_201341223.1, 180 aa)
  2 reduced [2Fe-2S]-[ferredoxin] + Na(+)(in) + NAD(+) + H(+) = 2 oxidized [2Fe-2S]-[ferredoxin] + Na(+)(out) + NADH
- RnfC, Na+-translocating ferredoxin:NAD+ oxidoreductase  RNF, RnfC subunit (COG4656; EC 7.2.1.2): CVPH_RS07990 (WP_201341222.1, 502 aa)
  2 reduced [2Fe-2S]-[ferredoxin] + Na(+)(in) + NAD(+) + H(+) = 2 oxidized [2Fe-2S]-[ferredoxin] + Na(+)(out) + NADH
- RnfD, Na+-translocating ferredoxin:NAD+ oxidoreductase  RNF, RnfD subunit (COG4658; EC 7.2.1.2): CVPH_RS07985 (WP_201341221.1, 314 aa)
  2 reduced [2Fe-2S]-[ferredoxin] + Na(+)(in) + NAD(+) + H(+) = 2 oxidized [2Fe-2S]-[ferredoxin] + Na(+)(out) + NADH
- RnfE, Na+-translocating ferredoxin:NAD+ oxidoreductase  RNF, RnfE subunit (COG4660; EC 7.2.1.2): CVPH_RS06115 (WP_201340848.1, 213 aa)
  2 reduced [2Fe-2S]-[ferredoxin] + Na(+)(in) + NAD(+) + H(+) = 2 oxidized [2Fe-2S]-[ferredoxin] + Na(+)(out) + NADH
- RnfG, Na+-translocating ferredoxin:NAD+ oxidoreductase RNF, RnfG subunit (COG4659; EC 7.2.1.2): CVPH_RS07980 (WP_201341220.1, 202 aa)
  2 reduced [2Fe-2S]-[ferredoxin] + Na(+)(in) + NAD(+) + H(+) = 2 oxidized [2Fe-2S]-[ferredoxin] + Na(+)(out) + NADH
